A KEGG organism pathway
Organism: Mycoplasmopsis glycophila (Prokaryotes > Bacteria > Mycoplasmatota > Mycoplasmopsis)
The steps and any description are KEGG's general ones. This genome's genes are matched to them by orthology.

## Reactions
* Phosphatidate => CDP-diacylglycerol. CTP + Phosphatidate <=> Diphosphate + CDP-diacylglycerol (R01799, EC 2.7.7.41). Catalysed by phosphatidate cytidylyltransferase: cdsA (NCTC10194_00063).
* sn-Glycerol 3-phosphate <=> Glycerone phosphate. sn-Glycerol 3-phosphate + NAD+ <=> Glycerone phosphate + NADH + H+ (R00842, EC 1.1.1.94). Catalysed by glycerol-3-phosphate dehydrogenase (NAD(P)+): gpsA (NCTC10194_00132).
* 1-Acyl-sn-glycerol 3-phosphate => Phosphatidate. Phosphatidate + CoA <=> 1-Acyl-sn-glycerol 3-phosphate + Acyl-CoA (R02241, EC 2.3.1.51). Catalysed by 1-acyl-sn-glycerol-3-phosphate acyltransferase: plsC (NCTC10194_00290).
* sn-Glycerol 3-phosphate <=> Glycerone phosphate. sn-Glycerol 3-phosphate + NADP+ <=> Glycerone phosphate + NADPH + H+ (R00844, EC 1.1.1.94). Catalysed by glycerol-3-phosphate dehydrogenase (NAD(P)+): gpsA.
* sn-Glycerol 3-phosphate => 1-Acyl-sn-glycerol 3-phosphate. Acyl phosphate + sn-Glycerol 3-phosphate <=> 1-Acyl-sn-glycerol 3-phosphate + Orthophosphate (R12241, EC 2.3.1.275). Catalysed by acyl phosphate:glycerol-3-phosphate acyltransferase: plsY (NCTC10194_00048).
* CDP-diacylglycerol => Phosphatidylglycerophosphate. CDP-diacylglycerol + sn-Glycerol 3-phosphate <=> CMP + Phosphatidylglycerophosphate (R01801, EC 2.7.8.5). Catalysed by CDP-diacylglycerol---glycerol-3-phosphate 3-phosphatidyltransferase: pgsA (NCTC10194_00536).
* Phosphatidylglycerol => Cardiolipin. 2 Phosphatidylglycerol <=> Cardiolipin + Glycerol (R07390, EC 2.7.8.-). Catalysed by cardiolipin synthase A/B: cls (NCTC10194_00430).

Name of this pathway: Glycerophospholipid metabolism - Mycoplasmopsis glycophila
KEGG pathway mgly00564
Class: Metabolism > Lipid metabolism
